Pathway: Phenylalanine, tyrosine and tryptophan biosynthesis - Caminicella sporogenes
KEGG pathway cspo00400
Organism: Caminicella sporogenes (Prokaryotes > Bacteria > Clostridia > Caminicella)
Projected from a reference pathway through KEGG orthologs, so not all of it need apply to this organism.
Class: Metabolism > Amino acid metabolism

[Shikimate pathway, phosphoenolpyruvate + erythrose-4P => chorismate (module M00022, partly present)]
Step 1: Phosphoenolpyruvate + D-Erythrose 4-phosphate => 2-Dehydro-3-deoxy-D-arabino-heptonate 7-phosphate. Phosphoenolpyruvate + D-Erythrose 4-phosphate + H2O <=> 2-Dehydro-3-deoxy-D-arabino-heptonate 7-phosphate + Orthophosphate (R01826, EC 2.5.1.54). Catalysed by 3-deoxy-7-phosphoheptulonate synthase: aroF (QNI18_07565).
Step 2: 2-Dehydro-3-deoxy-D-arabino-heptonate 7-phosphate => 3-Dehydroquinate. 2-Dehydro-3-deoxy-D-arabino-heptonate 7-phosphate <=> 3-Dehydroquinate + Orthophosphate (R03083, EC 4.2.3.4). Catalysed by 3-dehydroquinate synthase: aroB (QNI18_01700).
Step 3: 3-Dehydroquinate <=> 3-Dehydroshikimate. 3-Dehydroquinate <=> 3-Dehydroshikimate + H2O (R03084, EC 4.2.1.10). Catalysed by 3-dehydroquinate dehydratase II: aroQ (QNI18_09685).
Step 4: 3-Dehydroshikimate <=> Shikimate. Reaction R02413. No gene is listed for this step.
Step 5: Shikimate => Shikimate 3-phosphate. ATP + Shikimate <=> ADP + Shikimate 3-phosphate (R02412, EC 2.7.1.71). Catalysed by shikimate kinase: QNI18_09680.
Step 6: Shikimate 3-phosphate <=> 5-O-(1-Carboxyvinyl)-3-phosphoshikimate. Phosphoenolpyruvate + Shikimate 3-phosphate <=> Orthophosphate + 5-O-(1-Carboxyvinyl)-3-phosphoshikimate (R03460, EC 2.5.1.19). Catalysed by 3-phosphoshikimate 1-carboxyvinyltransferase: aroA (QNI18_01695).
Step 7: 5-O-(1-Carboxyvinyl)-3-phosphoshikimate => Chorismate. 5-O-(1-Carboxyvinyl)-3-phosphoshikimate <=> Chorismate + Orthophosphate (R01714, EC 4.2.3.5). Catalysed by chorismate synthase: aroC (QNI18_01690).

[Phenylalanine biosynthesis, chorismate => phenylpyruvate => phenylalanine (module M00024, partly present)]
Step 1: Chorismate <=> Prephenate (R01715, EC 5.4.99.5). Catalysed by chorismate mutase: QNI18_06470.
Step 2: Prephenate => Phenylpyruvate. Reaction R01373. No gene is listed for this step.
Step 3: Phenylpyruvate <=> L-Phenylalanine. L-Phenylalanine + 2-Oxoglutarate <=> Phenylpyruvate + L-Glutamate (R00694, EC 2.6.1.1, 2.6.1.9). Catalysed by aspartate aminotransferase: QNI18_02465, QNI18_05260, QNI18_10660; histidinol-phosphate aminotransferase: hisC (QNI18_02435).

[Further reactions]
  Indoleglycerol phosphate <=> L-Tryptophan. L-Serine + Indoleglycerol phosphate <=> L-Tryptophan + D-Glyceraldehyde 3-phosphate + H2O (R02722, EC 4.2.1.20). Catalysed by tryptophan synthase beta chain: trpB (QNI18_01680).
  3-(4-Hydroxyphenyl)pyruvate <=> L-Tyrosine. L-Tyrosine + 2-Oxoglutarate <=> 3-(4-Hydroxyphenyl)pyruvate + L-Glutamate (R00734, EC 2.6.1.1, 2.6.1.9). Catalysed by aspartate aminotransferase: QNI18_02465, QNI18_05260, QNI18_10660; histidinol-phosphate aminotransferase: hisC.
  Indoleglycerol phosphate <=> Indole. Indoleglycerol phosphate <=> Indole + D-Glyceraldehyde 3-phosphate (R02340, EC 4.2.1.20). Catalysed by tryptophan synthase beta chain: trpB.
  Indole => L-Tryptophan. L-Serine + Indole <=> L-Tryptophan + H2O (R00674, EC 4.2.1.20). Catalysed by tryptophan synthase beta chain: trpB.
